Protein neddylation in Gonium pectorale

Class: Protein modification. Proteins placed by automatic annotation (unreviewed entries).

Other members. Genes: GPECTOR_52g69 (A0A150G775), GPECTOR_19g325 (A0A150GJD3)
